Pathway: alpha-Linolenic acid metabolism - Spirillospora sp. NBC_01491
KEGG pathway spiq00592
Organism: Spirillospora sp. NBC_01491 (Prokaryotes > Bacteria > Actinomycetota > Spirillospora)
Derived from the reference map by orthology, which does not show that the pathway is active here.
Class: Metabolism > Lipid metabolism

## Reactions
  OPC8-CoA => trans-2-Enoyl-OPC8-CoA. OPC8-CoA + FAD <=> trans-2-Enoyl-OPC8-CoA + FADH2 (R07888, EC 1.3.3.6). Catalysed by acyl-CoA oxidase: OHA34_03035.
  3-Oxo-OPC8-CoA => OPC6-CoA. OPC6-CoA + Acetyl-CoA <=> CoA + 3-Oxo-OPC8-CoA (R07891, EC 2.3.1.16). Catalysed by acetyl-CoA acyltransferase: OHA34_09110, OHA34_10920, OHA34_14395, OHA34_14525, OHA34_16310, OHA34_27855, OHA34_31860, OHA34_37765.
  OPC6-CoA => trans-2-Enoyl-OPC6-CoA. OPC6-CoA + FAD <=> trans-2-Enoyl-OPC6-CoA + FADH2 (R07892, EC 1.3.3.6). Catalysed by acyl-CoA oxidase: OHA34_03035.
  3-Oxo-OPC6-CoA => OPC4-CoA. OPC4-CoA + Acetyl-CoA <=> CoA + 3-Oxo-OPC6-CoA (R07895, EC 2.3.1.16). Catalysed by acetyl-CoA acyltransferase: OHA34_09110, OHA34_10920, OHA34_14395, OHA34_14525, OHA34_16310, OHA34_27855, OHA34_31860, OHA34_37765.
  OPC4-CoA => trans-2-Enoyl-OPC4-CoA. OPC4-CoA + FAD <=> trans-2-Enoyl-OPC4-CoA + FADH2 (R07896, EC 1.3.3.6). Catalysed by acyl-CoA oxidase: OHA34_03035.
  3-Oxo-OPC4-CoA => (+)-7-Isojasmonic acid CoA. (+)-7-Isojasmonic acid CoA + Acetyl-CoA <=> CoA + 3-Oxo-OPC4-CoA (R07899, EC 2.3.1.16). Catalysed by acetyl-CoA acyltransferase: OHA34_09110, OHA34_10920, OHA34_14395, OHA34_14525, OHA34_16310, OHA34_27855, OHA34_31860, OHA34_37765.
